A KEGG organism pathway
Organism: Microcystis aeruginosa (Prokaryotes > Bacteria > Cyanobacteriota > Microcystis)
Derived from the reference map by orthology, which does not show that the pathway is active here.

[Reaction sequence 1 (genes listed for only part of it)]
1. Acetyl-CoA + Oxaloacetate <=> Citrate. Citrate + CoA <=> Acetyl-CoA + H2O + Oxaloacetate (R00351, EC 2.3.3.1, 2.3.3.5). Catalysed by citrate synthase: MAE_05230.
2. Citrate <=> cis-Aconitate. Citrate <=> cis-Aconitate + H2O (R01325, EC 4.2.1.3). Catalysed by aconitate hydratase 2 / 2-methylisocitrate dehydratase: MAE_61240.
3. cis-Aconitate <=> Isocitrate. Isocitrate <=> cis-Aconitate + H2O (R01900, EC 4.2.1.3). Catalysed by aconitate hydratase 2 / 2-methylisocitrate dehydratase: MAE_61240.
4. Isocitrate => Glyoxylate. Reaction R00479. No gene is listed for this step.
5. Acetyl-CoA + Glyoxylate => (S)-Malate. Reaction R00472 or R00473 then R10612. No gene is listed for this step.
6. (S)-Malate <=> Oxaloacetate. (S)-Malate + NAD+ <=> Oxaloacetate + NADH + H+ (R00342, EC 1.1.1.37). Catalysed by malate dehydrogenase: MAE_09540.

[Further reactions]
  Acetyl-CoA => Acetoacetyl-CoA. 2 Acetyl-CoA <=> CoA + Acetoacetyl-CoA (R00238, EC 2.3.1.9). Catalysed by acetyl-CoA C-acetyltransferase: phaA (MAE_50060).
  Acetoacetyl-CoA => (R)-3-Hydroxybutanoyl-CoA. (R)-3-Hydroxybutanoyl-CoA + NADP+ <=> Acetoacetyl-CoA + NADPH + H+ (R01977, EC 1.1.1.36). Catalysed by acetoacetyl-CoA reductase: phaB (MAE_50050).
  D-Ribulose 1,5-bisphosphate => 2-Phosphoglycolate + 3-Phospho-D-glycerate. D-Ribulose 1,5-bisphosphate + Oxygen <=> 3-Phospho-D-glycerate + 2-Phosphoglycolate (R03140, EC 4.1.1.39). Catalysed by ribulose-bisphosphate carboxylase large chain: rbcL (MAE_47890); ribulose-bisphosphate carboxylase small chain: rbcS (MAE_47870).
  2-Phosphoglycolate => Glycolate. 2-Phosphoglycolate + H2O <=> Glycolate + Orthophosphate (R01334, EC 3.1.3.18). Catalysed by phosphoglycolate phosphatase: MAE_61210, MAE_50490.
  Glycolate + Oxygen <=> Glyoxylate + Hydrogen peroxide (R00475, EC 1.1.3.15). Catalysed by glycolate dehydrogenase FAD-linked subunit: glcD (MAE_52600); glycolate dehydrogenase FAD-binding subunit: glcE (MAE_44320); glycolate dehydrogenase iron-sulfur subunit: glcF (MAE_44310).
  Glycine => L-Serine. 5,10-Methylenetetrahydrofolate + Glycine + H2O <=> Tetrahydrofolate + L-Serine (R00945, EC 2.1.2.1). Catalysed by glycine hydroxymethyltransferase: glyA (MAE_38800).
  D-Glycerate => 3-Phospho-D-glycerate. ATP + D-Glycerate <=> ADP + 3-Phospho-D-glycerate (R01514, EC 2.7.1.31). Catalysed by D-glycerate 3-kinase: MAE_20500.
  Glycine => Ammonia. Glycine + Tetrahydrofolate + NAD+ <=> 5,10-Methylenetetrahydrofolate + Ammonia + CO2 + NADH + H+ (R01221, EC 1.4.1.27). Catalysed by glycine cleavage system P protein (glycine dehydrogenase): MAE_39020; dihydrolipoyl dehydrogenase: MAE_50450; glycine cleavage system T protein (aminomethyltransferase): MAE_58940; glycine cleavage system H protein: MAE_32670.
  Glycolate => Glyoxylate. Glycolate + Acceptor <=> Glyoxylate + Reduced acceptor (R00476, EC 1.1.99.14). Catalysed by glycolate dehydrogenase FAD-linked subunit: glcD; glycolate dehydrogenase FAD-binding subunit: glcE; glycolate dehydrogenase iron-sulfur subunit: glcF.
  L-Glutamate => L-Glutamine. ATP + L-Glutamate + Ammonia <=> ADP + Orthophosphate + L-Glutamine (R00253, EC 6.3.1.2). Catalysed by glutamine synthetase: glnA (MAE_19270), glnN (MAE_09050).
  L-Glutamine + 2-Oxoglutarate => L-Glutamate. 2 L-Glutamate + 2 Oxidized ferredoxin <=> L-Glutamine + 2-Oxoglutarate + 2 Reduced ferredoxin + 2 H+ (R00021, EC 1.4.7.1). Catalysed by glutamate synthase (ferredoxin): glsF (MAE_29110), gltB (MAE_07560).
  Acetate => Acetyl-CoA. ATP + Acetate + CoA <=> AMP + Diphosphate + Acetyl-CoA (R00235, EC 6.2.1.1). Catalysed by acetyl-CoA synthetase: MAE_59220.
  N-Formylderivatives => Formate. 10-Formyltetrahydrofolate + H2O <=> Formate + Tetrahydrofolate (R00944, EC 3.5.1.10). Catalysed by formyltetrahydrofolate deformylase: purU (MAE_53010).

The pathway described above: Glyoxylate and dicarboxylate metabolism - Microcystis aeruginosa
KEGG pathway mar00630
Class: Metabolism > Carbohydrate metabolism

[Modules complete in this genome]
  Glycine cleavage system (M00621)
